EMBL GEMs Colwellia chukchiensis CGMCC1 9127: Folate Metabolism
Organism: Colwellia chukchiensis CGMCC1 9127
12 reactions and 17 genes.
The model file names no subsystems; reactions are grouped by the subsystem or pathway that their identifiers have in BiGG, VMH, KEGG or MetaCyc, so a group may be only a fragment of its pathway.

reaction | equation | compartment | EC | gene rule | PMID
Alkaline phosphatase  Dihydroneopterin | 2-Amino-4-hydroxy-6-(erythro-1,2,3-trihydroxypropyl)dihydropteridine triphosphate + 3 H2O -> Dihydroneopterin + 2 H+ + 3 Phosphate | cytosol | 3.1.3.1 | WP_085285888.1 | -
Glycolaldehyde dehydrogenase | Glycolaldehyde + H2O + NAD+ -> Glycolate + 2 H+ + NADH | cytosol | 1.2.1.21 | WP_085283021.1 or WP_085284652.1 or WP_085285086.1 | -
2-amino-4-hydroxy-6-hydroxymethyldihydropteridine diphosphokinase | ATP + 2 Amino 4 hydroxy 6 hydroxymethyl 7 8 dihydropteridine -> AMP + H+ + 2 Amino 4 hydroxy 6 hydroxymethyl 7 8 dihydropteridine diphosphate | cytosol | - | WP_085283461.1 | -
Dihydropteroate synthase | 4-Aminobenzoate + 2 Amino 4 hydroxy 6 hydroxymethyl 7 8 dihydropteridine diphosphate -> Dihydropteroate + Diphosphate | cytosol | 2.5.1.15 | WP_085286088.1 | -
Dihydrofolate reductase | 7,8-Dihydrofolate + NADP+ <-> NADPH + Folate | cytosol | - | WP_085283402.1 | -
Folate reductase | NADPH + Folate -> 7,8-Dihydrofolate + NADP+ | cytosol | 1.5.1.3 | WP_085285708.1 | -
Aminomethyltransferase | 5-Formyltetrahydrofolate + H+ -> H2O + 5,10-Methenyltetrahydrofolate | cytosol | 2.1.2.10 | WP_085283267.1 | -
Methenyltetrahydrofolate cyclohydrolase | H2O + 5,10-Methenyltetrahydrofolate <-> 10-Formyltetrahydrofolate + H+ | cytosol | 3.5.4.9 | WP_085282787.1 or WP_085284679.1 | -
Formyltetrahydrofolate deformylase | 10-Formyltetrahydrofolate + H2O -> Formate + H+ + 5,6,7,8-Tetrahydrofolate | cytosol | 3.5.1.10 | WP_085285473.1 | -
Glycine Cleavage System | Glycine + NAD+ + 5,6,7,8-Tetrahydrofolate -> CO2 + 5,10-Methylenetetrahydrofolate + NADH + Ammonium | cytosol | 2.1.2.10 | WP_085284503.1 and WP_085285793.1 and WP_085285794.1 and WP_085285795.1 | -
Methylenetetrahydrofolate dehydrogenase (NADP) | 5,10-Methylenetetrahydrofolate + NADP+ <-> 5,10-Methenyltetrahydrofolate + NADPH | cytosol | 1.5.1.5 | WP_085282787.1 or WP_085284679.1 | -
Tetrahydrofolate aminomethyltransferase | H2O + 5,10-Methenyltetrahydrofolate -> 5-Formyltetrahydrofolate + H+ | cytosol | 2.1.2.10 | WP_085282187.1 | -

Genes: WP_085285888.1, WP_085283402.1, WP_085286088.1, WP_085285708.1, WP_085283267.1, WP_085285473.1, WP_085283021.1, WP_085284652.1, WP_085285086.1, WP_085284503.1, WP_085285793.1, WP_085285794.1, WP_085285795.1, WP_085283461.1, WP_085282787.1, WP_085284679.1, WP_085282187.1